Pyridoxal phosphate biosynthesis in Gryllotalpicola protaetiae 2DFW10M-5

Genome GCF_003627055.1 (Actinomycetota); 4 of 8 orthologous groups present.

- dxs, Deoxyxylulose-5-phosphate synthase (COG1154; EC 2.2.1.7): D7I44_RS16740 (WP_120790530.1, 646 aa)
- pdxH, Pyridoxine/pyridoxamine 5'-phosphate oxidase (COG0259; EC 1.4.3.5): D7I44_RS16670 (WP_220093793.1, 200 aa)
- SNZ1, Pyridoxal 5'-phosphate synthase subunit PdxS (COG0214; EC 4.3.3.6): D7I44_RS16520 (WP_120790497.1, 296 aa)
- SNZ2, Pyridoxal 5'-phosphate synthase subunit PdxT (glutamine amidotransferase) (COG0311; EC 4.3.3.6): D7I44_RS16515 (WP_120790496.1, 197 aa)
Not found in this genome: PdxB (COG1052), pdxA (COG1995), pdxJ (COG0854), pdxK (COG2240)
